# Butanoate metabolism - Vigna radiata (mung bean)
KEGG pathway vra00650
Organism: Vigna radiata (mung bean) (Eukaryotes > Plants > Eudicots > Pea family)
The steps and any description are KEGG's general ones. This genome's genes are matched to them by orthology.
Class: Metabolism > Carbohydrate metabolism

GABA (gamma-Aminobutyrate) shunt (module M00027, complete in this genome):
1. L-Glutamate => 4-Aminobutanoate. L-Glutamate <=> 4-Aminobutanoate + CO2 (R00261, EC 4.1.1.15). Catalysed by glutamate decarboxylase: 106764834, 106774216, 106775060, 106776061, 106778772, 106780013, 106780014.
2. 4-Aminobutanoate <=> Succinate semialdehyde. 4-Aminobutanoate + Pyruvate <=> Succinate semialdehyde + L-Alanine (R10178, EC 2.6.1.96). Catalysed by 4-aminobutyrate---pyruvate transaminase: 106756560.
3. Succinate semialdehyde => Succinate. Succinate semialdehyde + NAD+ + H2O <=> Succinate + NADH + H+ (R00713, EC 1.2.1.24). Catalysed by succinate-semialdehyde dehydrogenase, mitochondrial: 106761951.

Ketone body biosynthesis, acetyl-CoA => acetoacetate/3-hydroxybutyrate/acetone (module M00088, partly present):
1. Acetyl-CoA <=> Acetoacetyl-CoA. 2 Acetyl-CoA <=> CoA + Acetoacetyl-CoA (R00238, EC 2.3.1.9). Catalysed by acetyl-CoA C-acetyltransferase: 106764727, 106769088.
2. Acetoacetyl-CoA + Acetyl-CoA => (S)-3-Hydroxy-3-methylglutaryl-CoA. (S)-3-Hydroxy-3-methylglutaryl-CoA + CoA <=> Acetyl-CoA + H2O + Acetoacetyl-CoA (R01978, EC 2.3.3.10). Catalysed by hydroxymethylglutaryl-CoA synthase: 106763453, 106766787, 106777968.
3. (S)-3-Hydroxy-3-methylglutaryl-CoA => Acetoacetate + Acetyl-CoA. (S)-3-Hydroxy-3-methylglutaryl-CoA <=> Acetyl-CoA + Acetoacetate (R01360, EC 4.1.3.4). Catalysed by hydroxymethylglutaryl-CoA lyase: 106753954, 106763107, 106768851.
4. Acetoacetate <=> (R)-3-Hydroxybutanoate. Reaction R01361. No gene is listed for this step.
5. From the product of step 3: Acetoacetate => Acetone. Reaction R01366. No gene is listed for this step.

Further reactions:
  Pyruvate => (S)-2-Acetolactate. (S)-2-Acetolactate + CO2 <=> 2 Pyruvate (R00226, EC 2.2.1.6). Catalysed by acetolactate synthase I/II/III large subunit: 106762551, 106776087; acetolactate synthase I/III small subunit: 106768850.
  Butanoic acid => Butanoyl-CoA. ATP + Butanoic acid + CoA <=> AMP + Diphosphate + Butanoyl-CoA (R01176, EC 6.2.1.2). Catalysed by acetate/butyrate---CoA ligase: 106769132, 106775629.
  Crotonoyl-CoA <=> (S)-3-Hydroxybutanoyl-CoA. (S)-3-Hydroxybutanoyl-CoA <=> Crotonoyl-CoA + H2O (R03026, EC 4.2.1.17). Catalysed by enoyl-CoA hydratase: 106767021.
  (S)-3-Hydroxybutanoyl-CoA <=> Acetoacetyl-CoA. (S)-3-Hydroxybutanoyl-CoA + NADP+ <=> Acetoacetyl-CoA + NADPH + H+ (R01976, EC 1.1.1.157). Catalysed by 3-hydroxybutyryl-CoA dehydrogenase: 106756573.
  2-Oxoglutarate => 2-Hydroxyglutarate. 2-Hydroxyglutarate + FAD <=> 2-Oxoglutarate + FADH2 (R03534, EC 1.1.99.2). Catalysed by 2-hydroxyglutarate dehydrogenase: 106772172.
  4-Hydroxybutanoic acid <=> Succinate semialdehyde. 4-Hydroxybutanoic acid + NADP+ <=> Succinate semialdehyde + H+ + NADPH (R09281, EC 1.1.1.-). Catalysed by glyoxylate/succinic semialdehyde reductase: 106762096, 106773177.

Modules complete in this genome:
  GABA (gamma-Aminobutyrate) shunt (M00027)
